Fatty acid activation in Brachybacterium nesterenkovii CIP104813
Subsystem of EMBL GEMs Brachybacterium nesterenkovii CIP104813, a genome-scale metabolic model of Brachybacterium nesterenkovii CIP104813. It holds 3 reactions and 3 genes.
The model file names no subsystems; reactions are grouped by the subsystem or pathway that their identifiers have in BiGG, VMH, KEGG or MetaCyc, so a group may be only a fragment of its pathway.

1. Fatty acid  CoA ligase  hexadecanoate (FACOAL160), EC 6.2.1.3
   ATP + CoA + Hexadecanoate (n-C16:0) => AMP + Palmitoyl-CoA (n-C16:0CoA) + Diphosphate  (cytosol)
   Genes: WP_087102712.1 or WP_087104447.1 or WP_087105095.1

2. Fatty acid  CoA ligase  hexadecenoate (FACOAL161)
   ATP + CoA + Hexadecenoate (n-C16:1) => AMP + Hexadecenoyl-CoA (n-C16:1CoA) + Diphosphate  (cytosol)
   Genes: WP_087104447.1

3. Fatty acid  CoA ligase  octadecenoate (FACOAL181)
   ATP + CoA + Octadecenoate (n-C18:1) => AMP + Octadecenoyl-CoA (n-C18:1CoA) + Diphosphate  (cytosol)
   Genes: WP_087104447.1